Pathway: Terpenoid backbone biosynthesis - Gadus morhua (Atlantic cod)
KEGG pathway gmh00900
Organism: Gadus morhua (Atlantic cod) (Eukaryotes > Animals > Fishes > other Teleostei)
Genes are placed on KEGG's reference pathway by orthology. The organism may not use every step.
Class: Metabolism > Metabolism of terpenoids and polyketides

C5 isoprenoid biosynthesis, mevalonate pathway (module M00095, complete in this genome)
Step 1: Acetyl-CoA <=> Acetoacetyl-CoA. 2 Acetyl-CoA <=> CoA + Acetoacetyl-CoA (R00238, EC 2.3.1.9). Catalysed by acetyl-CoA C-acetyltransferase: acat2 (115534043), acat1 (115547831).
Step 2: Acetoacetyl-CoA + Acetyl-CoA => (S)-3-Hydroxy-3-methylglutaryl-CoA. (S)-3-Hydroxy-3-methylglutaryl-CoA + CoA <=> Acetyl-CoA + H2O + Acetoacetyl-CoA (R01978, EC 2.3.3.10). Catalysed by hydroxymethylglutaryl-CoA synthase: hmgcs1 (115542156).
Step 3: (S)-3-Hydroxy-3-methylglutaryl-CoA => (R)-Mevalonate. (R)-Mevalonate + CoA + 2 NADP+ <=> (S)-3-Hydroxy-3-methylglutaryl-CoA + 2 NADPH + 2 H+ (R02082, EC 1.1.1.34). Catalysed by hydroxymethylglutaryl-CoA reductase (NADPH): 115541549, hmgcra (115545859).
Step 4: (R)-Mevalonate => (R)-5-Phosphomevalonate. ATP + (R)-Mevalonate <=> ADP + (R)-5-Phosphomevalonate (R02245, EC 2.7.1.36). Catalysed by mevalonate kinase: mvk (115554319).
Step 5: (R)-5-Phosphomevalonate => (R)-5-Diphosphomevalonate. ATP + (R)-5-Phosphomevalonate <=> ADP + (R)-5-Diphosphomevalonate (R03245, EC 2.7.4.2). Catalysed by phosphomevalonate kinase: pmvk (115554337).
Step 6: (R)-5-Diphosphomevalonate => Isopentenyl diphosphate. ATP + (R)-5-Diphosphomevalonate <=> ADP + Orthophosphate + Isopentenyl diphosphate + CO2 (R01121, EC 4.1.1.33). Catalysed by diphosphomevalonate decarboxylase: mvda (115558270).
Step 7: Isopentenyl diphosphate <=> Dimethylallyl diphosphate (R01123, EC 5.3.3.2). Catalysed by isopentenyl-diphosphate Delta-isomerase: idi1 (115537057).

C10-C20 isoprenoid biosynthesis, non-plant eukaryotes (module M00367, complete in this genome)
Step 1: Dimethylallyl diphosphate + Isopentenyl diphosphate => Geranyl diphosphate. Dimethylallyl diphosphate + Isopentenyl diphosphate <=> Diphosphate + Geranyl diphosphate (R01658, EC 2.5.1.1). Catalysed by farnesyl diphosphate synthase: fdps (115554295); geranylgeranyl diphosphate synthase, type III: ggps1 (115559512).
Step 2: Geranyl diphosphate + Isopentenyl diphosphate => trans,trans-Farnesyl diphosphate. Geranyl diphosphate + Isopentenyl diphosphate <=> Diphosphate + trans,trans-Farnesyl diphosphate (R02003, EC 2.5.1.10). Catalysed by farnesyl diphosphate synthase: fdps; geranylgeranyl diphosphate synthase, type III: ggps1.
Step 3: trans,trans-Farnesyl diphosphate + Isopentenyl diphosphate => Geranylgeranyl diphosphate. trans,trans-Farnesyl diphosphate + Isopentenyl diphosphate <=> Diphosphate + Geranylgeranyl diphosphate (R02061, EC 2.5.1.29). Catalysed by geranylgeranyl diphosphate synthase, type III: ggps1.

Further reactions
  trans,trans-Farnesyl diphosphate => ditrans,polycis-Polyprenyl diphosphate. trans,trans-Farnesyl diphosphate + n Isopentenyl diphosphate <=> ditrans,polycis-Polyprenyl diphosphate + n Diphosphate (R05556, EC 2.5.1.87). Catalysed by ditrans,polycis-polyprenyl diphosphate synthase: dhdds (115545264); dehydrodolichyl diphosphate syntase complex subunit NUS1: nus1 (115534665).
  trans,trans-Farnesyl diphosphate => all-trans-Decaprenyl diphosphate. trans,trans-Farnesyl diphosphate + 7 Isopentenyl diphosphate <=> all-trans-Decaprenyl diphosphate + 7 Diphosphate (R09249, EC 2.5.1.91). Catalysed by decaprenyl-diphosphate synthase subunit 1: pdss1 (115536922); decaprenyl-diphosphate synthase subunit 2: pdss2 (115544158).
  trans,trans-Farnesyl diphosphate => S-Farnesyl protein. trans,trans-Farnesyl diphosphate + Protein-cysteine <=> S-Farnesyl protein + Diphosphate (R09844, EC 2.5.1.58). Catalysed by protein farnesyltransferase subunit beta: fntb (115534535); protein farnesyltransferase/geranylgeranyltransferase type-1 subunit alpha: fnta (115552270).
  S-Farnesyl protein => Protein C-terminal S-farnesyl-L-cysteine. S-Farnesyl protein + H2O <=> Protein C-terminal S-farnesyl-L-cysteine + Peptide (R09845, EC 3.4.24.84). Catalysed by STE24 endopeptidase: zmpste24 (115544329); intramembrane prenyl-peptidase: rce1a (115529321).
  Protein C-terminal S-farnesyl-L-cysteine => Protein C-terminal S-farnesyl-L-cysteine methyl ester. S-Adenosyl-L-methionine + Protein C-terminal S-farnesyl-L-cysteine <=> S-Adenosyl-L-homocysteine + Protein C-terminal S-farnesyl-L-cysteine methyl ester (R04496, EC 2.1.1.100). Catalysed by protein-S-isoprenylcysteine O-methyltransferase: icmt (115547523).
  Farnesylcysteine => 2-trans,6-trans-Farnesal. Farnesylcysteine + Oxygen + H2O <=> 2-trans,6-trans-Farnesal + L-Cysteine + Hydrogen peroxide (R09562, EC 1.8.3.5, 1.8.3.6). Catalysed by prenylcysteine oxidase / farnesylcysteine lyase: pcyox1 (115542886).

Modules complete in this genome
  C10-C20 isoprenoid biosynthesis, non-plant eukaryotes (M00367)
  C5 isoprenoid biosynthesis, mevalonate pathway (M00095)
